A KEGG organism pathway
Organism: Rhodocyclaceae bacterium Thauera-like (Prokaryotes > Bacteria > Betaproteobacteria > unclassified Rhodocyclaceae)
Genes are placed on KEGG's reference pathway by orthology. The organism may not use every step.

Genes
- B4966_12940: channel protein TolC [K12340]
- B4966_12850: type II secretion system protein GspD [K02453]
- B4966_08030: type II secretion system protein GspD [K02453]
- B4966_12895: type II secretion system protein F [K02455]
- B4966_08020: type II secretion system protein GspF [K02455]
- B4966_12890: type II secretion system protein GspG [K02456]
- B4966_08015: type II secretion system protein GspG [K02456]
- B4966_12885: hypothetical protein [K02457]
- B4966_08010: hypothetical protein [K02457]
- B4966_12880: hypothetical protein [K02458]
- B4966_08005: type II secretion system protein GspI [K02458]
- B4966_12875: hypothetical protein [K02459]
- B4966_08000: hypothetical protein [K02459]
- B4966_12870: hypothetical protein [K02460]
- B4966_07995: hypothetical protein [K02460]
- B4966_12865: hypothetical protein [K02461]
- B4966_07990: hypothetical protein [K02461]
- B4966_12860: hypothetical protein [K02462]
- B4966_07985: hypothetical protein [K02462]
- B4966_12900: type II secretion system protein GspE [K02454; EC 7.4.2.8]
- B4966_08025: type II secretion system protein GspE [K02454; EC 7.4.2.8]
- B4966_02895: protein-export membrane protein SecD [K03072]
- B4966_02890: protein-export membrane protein SecF [K03074]
- B4966_02175: preprotein translocase subunit SecE [K03073]
- B4966_04725: preprotein translocase subunit SecG [K03075]
- B4966_02340: preprotein translocase subunit SecY [K03076]
- B4966_02900: preprotein translocase subunit YajC [K03210]
- B4966_15190: membrane protein insertase YidC [K03217]
- B4966_12570: preprotein translocase subunit SecA [K03070; EC 7.4.2.8]
- B4966_02845: signal recognition particle-docking protein FtsY [K03110]
- B4966_03840: protein-export chaperone SecB [K03071]
- B4966_11170: signal recognition particle protein [K03106; EC 3.6.5.4]
- B4966_11625: Sec-independent protein translocase TatA [K03116]
- B4966_11620: twin arginine-targeting protein translocase TatB [K03117]
- B4966_11615: twin arginine-targeting protein translocase TatC [K03118]

Name of this pathway: Bacterial secretion system - Rhodocyclaceae bacterium Thauera-like
KEGG pathway rbh03070
Class: Environmental Information Processing > Membrane transport

Gram-negative bacteria secrete a wide range of proteins whose functions include biogenesis of organelles, such as pilli and flagella, nutrient acquisition, virulence, and efflux of drugs and other toxins. Six distinct secretion systems have been shown to mediate protein export through the inner and outer membranes of Gram-negative bacteria. These pathways are highly conserved throughout the Gram-negative bacterial species. In Gram-positive bacteria, secreted proteins are commonly translocated across the single membrane by the Sec pathway or the two-arginine (Tat) pathway.
